CDP-diacylglycerol biosynthesis in Marinospirillum celere

Class: Phospholipid metabolism. Proteins placed by automatic annotation (unreviewed entries).

Sub-pathway: CDP-diacylglycerol from sn-glycerol 3-phosphate
Step 1 of 3: glycerol-3-phosphate 1-O-acyltransferase (EC 2.3.1.15). Genes: SAMN05660443_1675 (A0A1I1H1U1)
  sn-glycerol 3-phosphate + an acyl-CoA = a 1-acyl-sn-glycero-3-phosphate + CoA [RHEA:15325]
Step 3 of 3: phosphatidate cytidylyltransferase (EC 2.7.7.41). Genes: SAMN05660443_2442 (A0A1I1IPV5)
  a 1,2-diacyl-sn-glycero-3-phosphate + CTP + H(+) = a CDP-1,2-diacyl-sn-glycerol + diphosphate [RHEA:16229]
